A KEGG organism pathway
Organism: Constantimarinum furrinae (Prokaryotes > Bacteria > Bacteroidota > Constantimarinum)
Genes are placed on KEGG's reference pathway by orthology. The organism may not use every step.
Only part of this genome's gene assignments is listed here.

## Reaction sequence 1 (genes listed for only part of it)
1. Propanoyl-CoA => (S)-Methylmalonyl-CoA. Reaction R01859.
2. (S)-Methylmalonyl-CoA <=> (R)-Methylmalonyl-CoA. (R)-Methylmalonyl-CoA <=> (S)-Methylmalonyl-CoA (R02765, EC 5.1.99.1). Catalysed by methylmalonyl-CoA/ethylmalonyl-CoA epimerase: ALE3EI_0953.
3. (R)-Methylmalonyl-CoA <=> Succinyl-CoA (R00833, EC 5.4.99.2). Catalysed by methylmalonyl-CoA mutase: ALE3EI_1865.

## Further reactions
* L-Leucine <=> 4-Methyl-2-oxopentanoate. L-Leucine + 2-Oxoglutarate <=> 4-Methyl-2-oxopentanoate + L-Glutamate (R01090, EC 2.6.1.42). Catalysed by branched-chain amino acid aminotransferase: ALE3EI_1377.
* 4-Methyl-2-oxopentanoate + Thiamin diphosphate => 3-Methyl-1-hydroxybutyl-ThPP. 4-Methyl-2-oxopentanoate + Thiamin diphosphate <=> 3-Methyl-1-hydroxybutyl-ThPP + CO2 (R07601, EC 1.2.4.4). Catalysed by 2-oxoisovalerate dehydrogenase E1 component: ALE3EI_1378, ALE3EI_2239.
* 3-Methyl-1-hydroxybutyl-ThPP + Enzyme N6-(lipoyl)lysine <=> [Dihydrolipoyllysine-residue (2-methylpropanoyl)transferase] S-(3-methylbutanoyl)dihydrolipoyllysine + Thiamin diphosphate (R07602, EC 1.2.4.4). Catalysed by 2-oxoisovalerate dehydrogenase E1 component: ALE3EI_1378, ALE3EI_2239.
* Enzyme N6-(dihydrolipoyl)lysine => Enzyme N6-(lipoyl)lysine. Enzyme N6-(dihydrolipoyl)lysine + NAD+ <=> Enzyme N6-(lipoyl)lysine + NADH + H+ (R07618, EC 1.8.1.4). Catalysed by dihydrolipoyl dehydrogenase: ALE3EI_2347, ALE3EI_2504.
* (S)-3-Hydroxy-3-methylglutaryl-CoA => Acetoacetate. (S)-3-Hydroxy-3-methylglutaryl-CoA <=> Acetyl-CoA + Acetoacetate (R01360, EC 4.1.3.4). Catalysed by hydroxymethylglutaryl-CoA lyase: ALE3EI_0068.
* L-Leucine <=> 4-Methyl-2-oxopentanoate. L-Leucine + H2O + NAD+ <=> 4-Methyl-2-oxopentanoate + Ammonia + NADH + H+ (R01088, EC 1.4.1.9). Catalysed by leucine dehydrogenase: ALE3EI_0075.
* 3-Methyl-2-oxobutanoic acid + Thiamin diphosphate => 2-Methyl-1-hydroxypropyl-ThPP. 3-Methyl-2-oxobutanoic acid + Thiamin diphosphate <=> 2-Methyl-1-hydroxypropyl-ThPP + CO2 (R07599, EC 1.2.4.4). Catalysed by 2-oxoisovalerate dehydrogenase E1 component: ALE3EI_1378, ALE3EI_2239.
* 2-Methyl-1-hydroxypropyl-ThPP + Enzyme N6-(lipoyl)lysine <=> [Dihydrolipoyllysine-residue (2-methylpropanoyl)transferase] S-(2-methylpropanoyl)dihydrolipoyllysine + Thiamin diphosphate (R07600, EC 1.2.4.4). Catalysed by 2-oxoisovalerate dehydrogenase E1 component: ALE3EI_1378, ALE3EI_2239.
* (S)-3-Methyl-2-oxopentanoic acid + Thiamin diphosphate => 2-Methyl-1-hydroxybutyl-ThPP. (S)-3-Methyl-2-oxopentanoic acid + Thiamin diphosphate <=> 2-Methyl-1-hydroxybutyl-ThPP + CO2 (R07603, EC 1.2.4.4). Catalysed by 2-oxoisovalerate dehydrogenase E1 component: ALE3EI_1378, ALE3EI_2239.
* Enzyme N6-(lipoyl)lysine + 2-Methyl-1-hydroxybutyl-ThPP => [Dihydrolipoyllysine-residue (2-methylpropanoyl)transferase] S-(2-methylbutanoyl)dihydrolipoyllysine + Thiamin diphosphate. 2-Methyl-1-hydroxybutyl-ThPP + Enzyme N6-(lipoyl)lysine <=> [Dihydrolipoyllysine-residue (2-methylpropanoyl)transferase] S-(2-methylbutanoyl)dihydrolipoyllysine + Thiamin diphosphate (R07604, EC 1.2.4.4). Catalysed by 2-oxoisovalerate dehydrogenase E1 component: ALE3EI_1378, ALE3EI_2239.
* (S)-Methylmalonate semialdehyde => Methylmalonate. (S)-Methylmalonate semialdehyde + NAD+ + H2O <=> Methylmalonate + NADH + H+ (R03869, EC 1.2.1.3). Catalysed by aldehyde dehydrogenase (NAD+): ALE3EI_1997.
* L-Valine <=> 3-Methyl-2-oxobutanoic acid. L-Valine + 2-Oxoglutarate <=> 3-Methyl-2-oxobutanoic acid + L-Glutamate (R01214, EC 2.6.1.42). Catalysed by branched-chain amino acid aminotransferase: ALE3EI_1377.
* L-Valine <=> 3-Methyl-2-oxobutanoic acid. L-Valine + H2O + NAD+ <=> 3-Methyl-2-oxobutanoic acid + Ammonia + NADH + H+ (R01434, EC 1.4.1.9). Catalysed by leucine dehydrogenase: ALE3EI_0075.
* L-Isoleucine <=> (S)-3-Methyl-2-oxopentanoic acid. L-Isoleucine + 2-Oxoglutarate <=> (S)-3-Methyl-2-oxopentanoic acid + L-Glutamate (R02199, EC 2.6.1.42). Catalysed by branched-chain amino acid aminotransferase: ALE3EI_1377.

The pathway described above: Valine, leucine and isoleucine degradation - Constantimarinum furrinae
KEGG pathway alti00280
Class: Metabolism > Amino acid metabolism
